Urate degradation in Certhia familiaris

Class: Purine metabolism. Proteins placed by automatic annotation (unreviewed entries).

Sub-pathway: (S)-allantoin from urate
Step 1 of 3: factor independent urate hydroxylase (EC 1.7.3.3). Genes: Uox (CERFAM_R06894, A0A851RWI5)
  urate + O2 + H2O = 5-hydroxyisourate + H2O2 [RHEA:21368]
